Organism: Physcomitrium patens
Source: MapMan bin assignment (MapMan 3, cosmoss V1.6)

Genes assigned to this bin (10):
Pp1s11_173V6.1, Pp1s163_37V6.1, Pp1s243_40V6.1, Pp1s243_40V6.2, Pp1s28_10V6.1, Pp1s28_10V6.2, Pp1s2_667V6.1, Pp1s2_667V6.2, Pp1s38_61V6.1, Pp1s7_369V6.1

MapMan bin: protein > synthesis > ribosomal protein > eukaryotic > 60S subunit > L7
Identifier: 29.2.1.2.2.7
Parent bin: protein > synthesis > ribosomal protein > eukaryotic > 60S subunit
